Thiamine metabolism - Pectobacterium carotovorum subsp. carotovorum PCC21
KEGG pathway pcc00730
Organism: Pectobacterium carotovorum subsp. carotovorum PCC21 (Prokaryotes > Bacteria > Enterobacteria > Pectobacterium)
Projected from a reference pathway through KEGG orthologs, so not all of it need apply to this organism.
Class: Metabolism > Metabolism of cofactors and vitamins

[Thiamine biosynthesis, prokaryotes, AIR (+ DXP/tyrosine) => TMP/TPP (module M00127, complete in this genome)]
Step 1: Sulfur-carrier protein => Adenylyl-[sulfur-carrier protein]. Sulfur-carrier protein + ATP <=> Adenylyl-[sulfur-carrier protein] + Diphosphate (R07459, EC 2.7.7.73). Catalysed by sulfur carrier protein ThiS adenylyltransferase: PCC21_002200.
Step 2: Adenylyl-[sulfur-carrier protein] => Thiocarboxy-[sulfur-carrier protein]. [Enzyme]-S-sulfanylcysteine + Adenylyl-[sulfur-carrier protein] + Reduced acceptor <=> AMP + Thiocarboxy-[sulfur-carrier protein] + [Enzyme]-cysteine + Acceptor (R07461, EC 2.8.1.4). Catalysed by tRNA uracil 4-sulfurtransferase: PCC21_010660.
Step 3: New starting compound: L-Tyrosine => Iminoglycine. L-Tyrosine + S-Adenosyl-L-methionine + Reduced acceptor <=> Iminoglycine + 4-Cresol + 5'-Deoxyadenosine + L-Methionine + Acceptor (R10246, EC 4.1.99.19). Catalysed by 2-iminoacetate synthase: PCC21_002160.
Step 4: 1-Deoxy-D-xylulose 5-phosphate + Iminoglycine + Thiocarboxy-[sulfur-carrier protein] => 2-[(2R,5Z)-2-Carboxy-4-methylthiazol-5(2H)-ylidene]ethyl phosphate. 1-Deoxy-D-xylulose 5-phosphate + Iminoglycine + Thiocarboxy-[sulfur-carrier protein] <=> 2-[(2R,5Z)-2-Carboxy-4-methylthiazol-5(2H)-ylidene]ethyl phosphate + Sulfur-carrier protein + 2 H2O (R10247, EC 2.8.1.10). Catalysed by thiazole synthase: PCC21_002180.
Step 5: 2-[(2R,5Z)-2-Carboxy-4-methylthiazol-5(2H)-ylidene]ethyl phosphate => 2-(2-Carboxy-4-methylthiazol-5-yl)ethyl phosphate. Reaction R09977. No gene is listed for this step.
Step 6: New starting compound: Aminoimidazole ribotide => 4-Amino-2-methyl-5-(phosphooxymethyl)pyrimidine. Aminoimidazole ribotide + S-Adenosyl-L-methionine <=> 4-Amino-2-methyl-5-(phosphooxymethyl)pyrimidine + 5'-Deoxyadenosine + L-Methionine + Formate + CO (R03472, EC 4.1.99.17). Catalysed by phosphomethylpyrimidine synthase: PCC21_002220.
Step 7: 4-Amino-2-methyl-5-(phosphooxymethyl)pyrimidine => 4-Amino-5-hydroxymethyl-2-methylpyrimidine diphosphate. ATP + 4-Amino-2-methyl-5-(phosphooxymethyl)pyrimidine <=> ADP + 4-Amino-5-hydroxymethyl-2-methylpyrimidine diphosphate (R04509, EC 2.7.4.7). Catalysed by hydroxymethylpyrimidine/phosphomethylpyrimidine kinase: PCC21_030170.
Step 8: 4-Amino-5-hydroxymethyl-2-methylpyrimidine diphosphate + 2-(2-Carboxy-4-methylthiazol-5-yl)ethyl phosphate => Thiamin monophosphate. 4-Amino-5-hydroxymethyl-2-methylpyrimidine diphosphate + 2-(2-Carboxy-4-methylthiazol-5-yl)ethyl phosphate <=> Thiamin monophosphate + Diphosphate + CO2 (R10712, EC 2.5.1.3). Catalysed by thiamine-phosphate pyrophosphorylase: PCC21_002210.
Step 9: Thiamin monophosphate => Thiamin diphosphate. ATP + Thiamin monophosphate <=> ADP + Thiamin diphosphate (R00617, EC 2.7.4.16). Catalysed by thiamine-monophosphate kinase: PCC21_010610.

[Thiamine salvage pathway, HMP/HET => TMP (module M00899, complete in this genome)]
Step 1: 5-(2-Hydroxyethyl)-4-methylthiazole => 4-Methyl-5-(2-phosphooxyethyl)thiazole. ATP + 5-(2-Hydroxyethyl)-4-methylthiazole <=> ADP + 4-Methyl-5-(2-phosphooxyethyl)thiazole (R04448, EC 2.7.1.50). Catalysed by hydroxyethylthiazole kinase: PCC21_030180.
Step 2: New starting compound: 4-Amino-5-hydroxymethyl-2-methylpyrimidine => 4-Amino-2-methyl-5-(phosphooxymethyl)pyrimidine. ATP + 4-Amino-5-hydroxymethyl-2-methylpyrimidine <=> ADP + 4-Amino-2-methyl-5-(phosphooxymethyl)pyrimidine (R03471, EC 2.7.1.49). Catalysed by hydroxymethylpyrimidine/phosphomethylpyrimidine kinase: PCC21_030170.
Step 3: 4-Amino-2-methyl-5-(phosphooxymethyl)pyrimidine => 4-Amino-5-hydroxymethyl-2-methylpyrimidine diphosphate. Reaction R04509 (PCC21_030170), as in step 7 of module M00127.
Step 4: 4-Amino-5-hydroxymethyl-2-methylpyrimidine diphosphate + 4-Methyl-5-(2-phosphooxyethyl)thiazole => Thiamin monophosphate. 4-Amino-5-hydroxymethyl-2-methylpyrimidine diphosphate + 4-Methyl-5-(2-phosphooxyethyl)thiazole <=> Diphosphate + Thiamin monophosphate (R03223, EC 2.5.1.3). Catalysed by thiamine-phosphate pyrophosphorylase: PCC21_002210.

[Further reactions]
  Thiamin monophosphate => Thiamine. Thiamin monophosphate + H2O <=> Thiamine + Orthophosphate (R02135, EC 3.1.3.1, 3.1.3.100). Catalysed by alkaline phosphatase: PCC21_039120; ribosome biogenesis GTPase / thiamine phosphate phosphatase: PCC21_037420.
  Thiamin diphosphate => Thiamin monophosphate. Thiamin diphosphate + H2O <=> Thiamin monophosphate + Orthophosphate (R00615, EC 3.6.1.-). Catalysed by ribosome biogenesis GTPase / thiamine phosphate phosphatase: PCC21_037420.
  Thiamin diphosphate => Thiamin triphosphate. Thiamin diphosphate + ADP <=> Thiamin triphosphate + AMP (R11319, EC 2.7.4.3). Catalysed by adenylate kinase: PCC21_011130.
  Thiamine => Thiamin monophosphate. ATP + Thiamine <=> ADP + Thiamin monophosphate (R02134, EC 2.7.1.89). Catalysed by thiamine kinase: PCC21_025980.
  D-Glyceraldehyde 3-phosphate + Pyruvate => 1-Deoxy-D-xylulose 5-phosphate. Pyruvate + D-Glyceraldehyde 3-phosphate <=> 1-Deoxy-D-xylulose 5-phosphate + CO2 (R05636, EC 2.2.1.7). Catalysed by 1-deoxy-D-xylulose-5-phosphate synthase: PCC21_010630.
  [Enzyme]-cysteine + L-Cysteine => [Enzyme]-S-sulfanylcysteine. [Enzyme]-cysteine + L-Cysteine <=> [Enzyme]-S-sulfanylcysteine + L-Alanine (R07460, EC 2.8.1.7). Catalysed by cysteine desulfurase: PCC21_030680.

[Compounds on the reference map, across all species]
NAD+; Pyridoxal phosphate; Pyruvate; Glycine; Thiamin diphosphate; L-Tyrosine; L-Cysteine; D-Glyceraldehyde 3-phosphate; Thiamine; Thiamin monophosphate; 4-Amino-5-hydroxymethyl-2-methylpyrimidine; Thiamine acetic acid; Thiamin triphosphate; Aminoimidazole ribotide; 5-(2-Hydroxyethyl)-4-methylthiazole; 4-Methyl-5-(2-phosphooxyethyl)thiazole; 4-Amino-2-methyl-5-(phosphooxymethyl)pyrimidine; 4-Amino-5-hydroxymethyl-2-methylpyrimidine diphosphate; Thiamine aldehyde; 1-Deoxy-D-xylulose 5-phosphate; Iminoglycine; Sulfur-carrier protein; [Enzyme]-cysteine; [Enzyme]-S-sulfanylcysteine; Adenylyl-[sulfur-carrier protein]; Thiocarboxy-[sulfur-carrier protein]; N-Formyl-4-amino-5-aminomethyl-2-methylpyrimidine; 2-[(2R,5Z)-2-Carboxy-4-methylthiazol-5(2H)-ylidene]ethyl phosphate; 2-(2-Carboxy-4-methylthiazol-5-yl)ethyl phosphate; 4-Amino-5-aminomethyl-2-methylpyrimidine; ADP-5-ethyl-4-methylthiazole-2-carboxylate

[Modules complete in this genome]
  Thiamine biosynthesis, prokaryotes, AIR (+ DXP/tyrosine) => TMP/TPP (M00127)
  Thiamine salvage pathway, HMP/HET => TMP (M00899)

[Related pathways]
  Glycolysis / Gluconeogenesis; Purine metabolism; Glycine, serine and threonine metabolism; Cysteine and methionine metabolism; Phenylalanine, tyrosine and tryptophan biosynthesis; Vitamin B6 metabolism
